Fatty acid biosynthesis in Leishmania braziliensis MHOM/BR/75/M2904
Subsystem of Path2Models BMID000000141889, a genome-scale metabolic model of Leishmania braziliensis MHOM/BR/75/M2904. It holds 35 reactions and 15 genes.
The model assigns no subsystems; reactions are grouped by the KEGG pathway of their KEGG reaction, so a group may be only a fragment of its pathway. Arrows are two-way because the pipeline did not curate directions.

1. Hexadecanoyl-[acyl-carrier protein]:malonyl-CoA C-acyltransferase(decarboxylating, oxoacyl- and enoyl-reducing), EC 1.3.1.9, 2.3.1.86
   H(+) + NADH(2-) + trans-Hexadec-2-enoyl-[acp] <-> NAD(+) + palmitoyl-[acyl-carrier protein]  (intracellular)
   Genes: LBRM_20_0540 or LBRM_21_1500

2. R07762, EC 2.3.1.179, 2.3.1.199, 2.3.1.41
   CO(2) + 3-Oxostearoyl-[acp] + holo-[acyl-carrier protein] <-> carboxyacetyl-[acyl-carrier protein] + palmitoyl-[acyl-carrier protein]  (intracellular)
   Genes: LBRM_33_3000

3. Hexadecanoyl-[acyl-carrier protein:malonyl-CoA C-acyltransferase(decarboxylating, oxoacyl- and enoyl-reducing and thioester-hydrolysing), EC 1.3.1.10, 2.3.1.85
   H(+) + trans-Hexadec-2-enoyl-[acp] + NADPH <-> NADP(+) + palmitoyl-[acyl-carrier protein]  (intracellular)
   Genes: LBRM_20_0540 or LBRM_21_1500

4. R07763, EC 1.1.1.100
   H(+) + 3-Oxostearoyl-[acp] + NADPH <-> 3-Hydroxyoctadecanoyl-[acp] + NADP(+)  (intracellular)
   Genes: LBRM_27_2650 or LBRM_20_0090

5. R07764, EC 4.2.1.134
   H2O + (2E)-Octadecenoyl-[acp] <-> 3-Hydroxyoctadecanoyl-[acp]  (intracellular)
   Genes: LBRM_05_0270

6. (3R)-3-Hydroxypalmitoyl-[acyl-carrier-protein]:NADP+ oxidoreductase, EC 1.1.1.100, 2.3.1.85, 2.3.1.86
   H(+) + 3-oxopalmitoyl-[acyl-carrier protein] + NADPH <-> (3R)-3-Hydroxypalmitoyl-[acyl-carrier protein] + NADP(+)  (intracellular)
   Genes: LBRM_27_2650

7. (3R)-3-Hydroxytetradecanoyl-[acyl-carrier-protein]:NADP+ oxidoreductase, EC 1.1.1.100, 2.3.1.85, 2.3.1.86
   H(+) + 3-Oxotetradecanoyl-[acp] + NADPH <-> (3R)-3-Hydroxytetradecanoyl-[acyl-carrier protein] + NADP(+)  (intracellular)
   Genes: LBRM_27_2650

8. (3R)-3-Hydroxydodecanoyl-[acyl-carrier-protein]:NADP+ oxidoreductase, EC 1.1.1.100, 2.3.1.85, 2.3.1.86
   H(+) + 3-Oxododecanoyl-[acp] + NADPH <-> (R)-3-Hydroxydodecanoyl-[acp] + NADP(+)  (intracellular)
   Genes: LBRM_27_2650

9. (3R)-3-Hydroxydecanoyl-[acyl-carrier-protein]:NADP+ oxidoreductase, EC 1.1.1.100, 2.3.1.85, 2.3.1.86
   H(+) + 3-Oxodecanoyl-[acp] + NADPH <-> (3R)-3-Hydroxydecanoyl-[acyl-carrier protein] + NADP(+)  (intracellular)
   Genes: LBRM_27_2650

10. (3R)-3-Hydroxyoctanoyl-[acyl-carrier-protein]:NADP+ oxidoreductase, EC 1.1.1.100, 2.3.1.85, 2.3.1.86
   H(+) + 3-Oxooctanoyl-[acp] + NADPH <-> (3R)-3-Hydroxyoctanoyl-[acyl-carrier protein] + NADP(+)  (intracellular)
   Genes: LBRM_27_2650

11. (3R)-3-Hydroxyhexanoyl-[acyl-carrier-protein]:NADP+ oxidoreductase, EC 1.1.1.100, 2.3.1.85, 2.3.1.86
   H(+) + 3-Oxohexanoyl-[acp] + NADPH <-> (R)-3-Hydroxyhexanoyl-[acp] + NADP(+)  (intracellular)
   Genes: LBRM_27_2650

12. (3R)-3-Hydroxybutanoyl-[acyl-carrier protein]:NADP+ oxidoreductase, EC 1.1.1.100, 2.3.1.85, 2.3.1.86
   H(+) + acetoacetyl-[acyl-carrier protein] + NADPH <-> NADP(+) + (3R)-3-Hydroxybutanoyl-[acyl-carrier protein]  (intracellular)
   Genes: LBRM_27_2650

13. Tetradecanoyl-[acyl-carrier protein]:malonyl-CoA C-acyltransferase(decarboxylating, oxoacyl- and enoyl-reducing and thioester-hydrolysing), EC 1.3.1.10, 2.3.1.85
   H(+) + trans-Tetradec-2-enoyl-[acp] + NADPH <-> NADP(+) + myristoyl-[acyl-carrier protein]  (intracellular)
   Genes: LBRM_20_0540 or LBRM_21_1500

14. Tetradecanoyl-[acyl-carrier protein]:malonyl-CoA C-acyltransferase(decarboxylating, oxoacyl- and enoyl-reducing), EC 1.3.1.9, 2.3.1.86
   H(+) + NADH(2-) + trans-Tetradec-2-enoyl-[acp] <-> myristoyl-[acyl-carrier protein] + NAD(+)  (intracellular)
   Genes: LBRM_20_0540 or LBRM_21_1500

15. Tetradecanoyl-[acyl-carrier protein]:malonyl-[acyl-carrier-protein] C-acyltransferase (decarboxylating), EC 2.3.1.179, 2.3.1.180, 2.3.1.41, 2.3.1.85, 2.3.1.86
   CO(2) + 3-oxopalmitoyl-[acyl-carrier protein] + holo-[acyl-carrier protein] <-> carboxyacetyl-[acyl-carrier protein] + myristoyl-[acyl-carrier protein]  (intracellular)
   Genes: LBRM_33_3000

16. dodecanoyl-[acyl-carrier-protein]:malonyl-[acyl-carrier-protein] C-acyltransferase (decarboxylating), EC 2.3.1.179, 2.3.1.180, 2.3.1.41, 2.3.1.85, 2.3.1.86
   CO(2) + 3-Oxotetradecanoyl-[acp] + holo-[acyl-carrier protein] <-> carboxyacetyl-[acyl-carrier protein] + a dodecanoyl-[acp]  (intracellular)
   Genes: LBRM_33_3000

17. Dodecanoyl-[acyl-carrier protein]:malonyl-CoA C-acyltransferase(decarboxylating, oxoacyl- and enoyl-reducing), EC 1.3.1.9, 2.3.1.86
   H(+) + NADH(2-) + trans-Dodec-2-enoyl-[acp] <-> a dodecanoyl-[acp] + NAD(+)  (intracellular)
   Genes: LBRM_20_0540 or LBRM_21_1500

18. Dodecanoyl-[acyl-carrier protein]: malonyl-CoA C-acyltransferase(decarboxylating, oxoacyl- and enoyl-reducing and thioester-hydrolysing), EC 1.3.1.10, 2.3.1.85
   H(+) + trans-Dodec-2-enoyl-[acp] + NADPH <-> NADP(+) + a dodecanoyl-[acp]  (intracellular)
   Genes: LBRM_20_0540 or LBRM_21_1500

19. Decanoyl-[acyl-carrier protein]:malonyl-CoA C-acyltransferase(decarboxylating, oxoacyl- and enoyl-reducing and thioester-hydrolysing), EC 1.3.1.10, 2.3.1.85
   H(+) + trans-Dec-2-enoyl-[acp] + NADPH <-> decanoyl-[acyl-carrier protein] + NADP(+)  (intracellular)
   Genes: LBRM_20_0540 or LBRM_21_1500

20. Decanoyl-[acyl-carrier protein]:malonyl-CoA C-acyltransferase(decarboxylating, oxoacyl- and enoyl-reducing), EC 1.3.1.9, 2.3.1.86
   H(+) + NADH(2-) + trans-Dec-2-enoyl-[acp] <-> decanoyl-[acyl-carrier protein] + NAD(+)  (intracellular)
   Genes: LBRM_20_0540 or LBRM_21_1500

21. Decanoyl-[acyl-carrier protein]:malonyl-[acyl-carrier-protein] C-acyltransferase (decarboxylating), EC 2.3.1.179, 2.3.1.180, 2.3.1.41, 2.3.1.85, 2.3.1.86
   CO(2) + 3-Oxododecanoyl-[acp] + holo-[acyl-carrier protein] <-> decanoyl-[acyl-carrier protein] + carboxyacetyl-[acyl-carrier protein]  (intracellular)
   Genes: LBRM_33_3000

22. Octanoyl-[acyl-carrier protein]:malonyl-[acyl-carrier-protein] C-acyltransferase (decarboxylating), EC 2.3.1.179, 2.3.1.180, 2.3.1.41, 2.3.1.85, 2.3.1.86
   CO(2) + 3-Oxodecanoyl-[acp] + holo-[acyl-carrier protein] <-> carboxyacetyl-[acyl-carrier protein] + octanoyl-[acyl-carrier protein]  (intracellular)
   Genes: LBRM_33_3000

23. hexanoyl-[acyl-carrier protein]:malonyl-[acyl-carrier-protein] C-acyltransferase (decarboxylating), EC 2.3.1.179, 2.3.1.180, 2.3.1.41, 2.3.1.85, 2.3.1.86
   CO(2) + 3-Oxooctanoyl-[acp] + holo-[acyl-carrier protein] <-> carboxyacetyl-[acyl-carrier protein] + Hexanoyl-[acp]  (intracellular)
   Genes: LBRM_33_3000

24. Hexanoyl-[acyl-carrier protein]:malonyl-CoA C-acyltransferase(decarboxylating, oxoacyl- and enoyl-reducing), EC 1.3.1.9, 2.3.1.86
   H(+) + NADH(2-) + trans-Hex-2-enoyl-[acp] <-> Hexanoyl-[acp] + NAD(+)  (intracellular)
   Genes: LBRM_20_0540 or LBRM_21_1500

25. Hexanoyl-[acyl-carrier protein]:oxoacyl- and enoyl-reducing and thioester-hydrolysing), EC 1.3.1.10, 2.3.1.85
   H(+) + trans-Hex-2-enoyl-[acp] + NADPH <-> Hexanoyl-[acp] + NADP(+)  (intracellular)
   Genes: LBRM_20_0540 or LBRM_21_1500

26. Octanoyl-[acyl-carrier protein]:malonyl-CoA C-acyltransferase(decarboxylating, oxoacyl- and enoyl-reducing and thioester-hydrolysing), EC 1.3.1.10, 2.3.1.85
   H(+) + trans-Oct-2-enoyl-[acp] + NADPH <-> NADP(+) + octanoyl-[acyl-carrier protein]  (intracellular)
   Genes: LBRM_20_0540 or LBRM_21_1500

27. Butyryl-[acyl-carrier protein]:malonyl-CoA C-acyltransferase(decarboxylating, oxoacyl- and enoyl-reducing and thioester-hydrolysing), EC 1.3.1.10
   H(+) + But-2-enoyl-[acyl-carrier protein] + NADPH <-> Butyryl-[acp] + NADP(+)  (intracellular)
   Genes: LBRM_20_0540 or LBRM_21_1500

28. Butyryl-[acyl-carrier protein]:malonyl-CoA C-acyltransferase(decarboxylating, oxoacyl- and enoyl-reducing), EC 1.3.1.9, 2.3.1.86
   H(+) + NADH(2-) + But-2-enoyl-[acyl-carrier protein] <-> Butyryl-[acp] + NAD(+)  (intracellular)
   Genes: LBRM_20_0540 or LBRM_21_1500

29. butyryl-[acyl-carrier protein]:malonyl-[acyl-carrier-protein] C-acyltransferase (decarboxylating), EC 2.3.1.179, 2.3.1.180, 2.3.1.41, 2.3.1.85, 2.3.1.86
   CO(2) + 3-Oxohexanoyl-[acp] + holo-[acyl-carrier protein] <-> carboxyacetyl-[acyl-carrier protein] + Butyryl-[acp]  (intracellular)
   Genes: LBRM_33_3000

30. Acyl-[acyl-carrier-protein]:malonyl-[acyl-carrier-protein] C-acyltransferase (decarboxylating), EC 2.3.1.179, 2.3.1.180, 2.3.1.41, 2.3.1.85, 2.3.1.86
   acetyl-[acyl-carrier protein] + carboxyacetyl-[acyl-carrier protein] <-> acetoacetyl-[acyl-carrier protein] + CO(2) + holo-[acyl-carrier protein]  (intracellular)
   Genes: LBRM_33_3000

31. Octanoyl-[acyl-carrier protein]:malonyl-CoA C-acyltransferase(decarboxylating, oxoacyl- and enoyl-reducing), EC 1.3.1.9, 2.3.1.86
   H(+) + NADH(2-) + trans-Oct-2-enoyl-[acp] <-> NAD(+) + octanoyl-[acyl-carrier protein]  (intracellular)
   Genes: LBRM_20_0540 or LBRM_21_1500

32. R07765, EC 1.3.1.93
   H(+) + NADH(2-) + (2E)-Octadecenoyl-[acp] <-> Octadecanoyl-[acyl-carrier protein] + NAD(+)  (intracellular)
   Genes: LBRM_20_0540 or LBRM_21_1500

33. Acyl-[acyl-carrier-protein],hydrogen-donor:oxygen oxidoreductase, EC 1.14.19.2
   Oleoyl-[acyl-carrier protein] + 2 H2O + an oxidized electron acceptor <-> Octadecanoyl-[acyl-carrier protein] + AH2 + dioxygen  (intracellular)
   Genes: LBRM_11_0330 or LBRM_24_2330

34. Palmitate:CoA ligase (AMP-forming), EC 6.2.1.12, 6.2.1.3
   diphosphate(3-) + AMP + palmitoyl-CoA <-> palmitate + CoA + ATP  (intracellular)
   Genes: LBRM_01_0520 or LBRM_01_0540 or LBRM_01_0550 or LBRM_01_0560 or LBRM_03_0240 or LBRM_13_0240

35. Acetyl-CoA:carbon-dioxide ligase (ADP-forming), EC 6.4.1.2
   H(+) + malonyl-CoA(5-) + ADP + phosphate <-> acetyl-CoA(4-) + ATP + bicarbonate  (intracellular)
   Genes: LBRM_31_3340